Organism: Micromonospora rifamycinica. Proteins placed by automatic annotation (unreviewed entries).

Sub-pathway: L-valine from pyruvate
Step 1 of 4: acetolactate synthase (EC 2.2.1.6). Genes: GA0070623_2389 (A0A109IL13), GA0070623_2390 (A0A1C5ICK8)
  2 pyruvate + H(+) = (2S)-2-acetolactate + CO2 [RHEA:25249]
Step 2 of 4: ketol-acid reductoisomerase (NADP(+)) (EC 1.1.1.86); ketol-acid reductoisomerase [NAD(P)(+)] (EC 1.1.1.383). Genes: ilvC (GA0070623_2388, A0A109IL51)
  (2R)-2,3-dihydroxy-3-methylbutanoate + NADP(+) = (2S)-2-acetolactate + NADPH + H(+) [RHEA:22068]
  (2R,3R)-2,3-dihydroxy-3-methylpentanoate + NADP(+) = (S)-2-ethyl-2-hydroxy-3-oxobutanoate + NADPH + H(+) [RHEA:13493]
Step 3 of 4: dihydroxy-acid dehydratase (EC 4.2.1.9). Genes: ilvD (GA0070623_2392, A0A1C5IC97)
  (2R,3R)-2,3-dihydroxy-3-methylpentanoate = (S)-3-methyl-2-oxopentanoate + H2O [RHEA:27694]
  (2R)-2,3-dihydroxy-3-methylbutanoate = 3-methyl-2-oxobutanoate + H2O [RHEA:24809]
Step 4 of 4: branched-chain-amino-acid transaminase (EC 2.6.1.42). Genes: GA0070623_1217 (A0A125Q0Q1)
  L-isoleucine + 2-oxoglutarate = (S)-3-methyl-2-oxopentanoate + L-glutamate [RHEA:24801]
  L-valine + 2-oxoglutarate = 3-methyl-2-oxobutanoate + L-glutamate [RHEA:24813]
  L-leucine + 2-oxoglutarate = 4-methyl-2-oxopentanoate + L-glutamate [RHEA:18321]
Step 4 of 4: branched-chain-amino-acid transaminase (EC 2.6.1.42). Genes: GA0070623_2383 (A0A109IIM2)
  L-valine + 2-oxoglutarate = 3-methyl-2-oxobutanoate + L-glutamate [RHEA:24813]
  L-leucine + 2-oxoglutarate = 4-methyl-2-oxopentanoate + L-glutamate [RHEA:18321]
  L-isoleucine + 2-oxoglutarate = (S)-3-methyl-2-oxopentanoate + L-glutamate [RHEA:24801]

Pathway: L-valine biosynthesis (amino-acid biosynthesis) in Micromonospora rifamycinica.
